One subsystem of EMBL GEMs Paenibacillus pasadenensis DSM 19293, a genome-scale metabolic model of Paenibacillus pasadenensis DSM 19293: 12 reactions and 15 genes.
The model file names no subsystems; reactions are grouped by the subsystem or pathway that their identifiers have in BiGG, VMH, KEGG or MetaCyc, so a group may be only a fragment of its pathway.

- CoA + S Succinyldihydrolipoamide -> Succinyl-CoA + Dihydrolipoamide in the cytosol. Oxoglutarate dehydrogenase (dihydrolipoamide S-succinyltransferase) (EC 2.3.1.61), no gene assigned.
- ATP + CoA + Succinate <-> ADP + Phosphate + Succinyl-CoA in the cytosol. Succinyl-CoA synthetase (ADP-forming) (EC 6.2.1.5), encoded by WP_028597446.1 and WP_028597447.1.
- Fumarate + H2O <-> L-Malate in the cytosol. Fumarase (EC 4.2.1.2), encoded by WP_028598586.1.
- L-Malate + NAD+ <-> H+ + NADH + Oxaloacetate in the cytosol. Malate dehydrogenase (EC 1.1.1.37), encoded by WP_028599084.1 or WP_043111008.1.
- Acetyl-CoA + H2O + Oxaloacetate -> Citrate + CoA + H+ in the cytosol. Citrate synthase (EC 2.3.3.3), encoded by WP_028599086.1.
- Citrate <-> Isocitrate in the cytosol. Aconitase (EC 4.2.1.3), encoded by WP_028597860.1.
- Cis-Aconitate + H2O <-> Isocitrate in the cytosol. Aconitase (half-reaction B, Isocitrate hydro-lyase) (EC 4.2.1.3), encoded by WP_028597860.1.
- Isocitrate + NADP+ <-> 2-Oxoglutarate + CO2 + NADPH in the cytosol. Isocitrate dehydrogenase (NADP) (EC 1.1.1.42), encoded by WP_028599085.1.
- 2-Oxoglutarate + CoA + NAD+ -> CO2 + NADH + Succinyl-CoA in the cytosol. 2-Oxogluterate dehydrogenase (EC 2.3.1.61), encoded by WP_028597673.1 and WP_028599671.1 and WP_028599672.1.
- Citrate <-> Cis-Aconitate + H2O in the cytosol. Aconitase (half-reaction A, Citrate hydro-lyase) (EC 4.2.1.3), encoded by WP_028597860.1.
- L-Malate + Ubiquinone-8 -> Oxaloacetate + Ubiquinol-8 in the cytosol. Malate dehydrogenase (ubiquinone 8 as acceptor), encoded by WP_028596981.1.
- FADH2 + Fumarate -> FAD + Succinate in the cytosol. Succinate dehydrogenase (EC 1.3.5.1), encoded by WP_028599263.1 and WP_028599264.1 and WP_028599265.1.

Genes: WP_028597860.1, WP_028597673.1, WP_028599671.1, WP_028599672.1, WP_028599086.1, WP_028598586.1, WP_028599085.1, WP_028599084.1, WP_043111008.1, WP_028596981.1, WP_028599263.1, WP_028599264.1, WP_028599265.1, WP_028597446.1, WP_028597447.1

Subsystem: Citric Acid Cycle